A KEGG organism pathway
Organism: Shewanella oncorhynchi (Prokaryotes > Bacteria > other Gammaproteobacteria > Shewanella)
Genes are placed on KEGG's reference pathway by orthology. The organism may not use every step.

[Reaction sequence 1]
1) UDP => dUDP. dUDP + Thioredoxin disulfide + H2O <=> Thioredoxin + UDP (R02018, EC 1.17.4.1). Catalysed by ribonucleoside-diphosphate reductase alpha chain: nrdA (RA178_11100); ribonucleoside-diphosphate reductase beta chain: nrdB (RA178_11095).
2) dUDP <=> dUTP. ATP + dUDP <=> ADP + dUTP (R02331, EC 2.7.4.6). Catalysed by nucleoside-diphosphate kinase: ndk (RA178_10565).
3) dUTP => dUMP. dUTP + H2O <=> dUMP + Diphosphate (R02100, EC 3.6.1.23). Catalysed by dUTP diphosphatase: dut (RA178_02040).
4) dUMP => dTMP. dUMP + 5,10-Methylenetetrahydrofolate <=> Dihydrofolate + dTMP (R02101, EC 2.1.1.45). Catalysed by thymidylate synthase: thyA (RA178_16210).
5) dTMP => dTDP. ATP + dTMP <=> ADP + dTDP (R02094, EC 2.7.4.9). Catalysed by dTMP kinase: tmk (RA178_10230).
6) dTDP <=> dTTP. ATP + dTDP <=> ADP + dTTP (R02093, EC 2.7.4.6). Catalysed by nucleoside-diphosphate kinase: ndk.

[Reaction sequence 2]
1) UMP <=> UDP. ATP + UMP <=> ADP + UDP (R00158, EC 2.7.4.22). Catalysed by uridylate kinase: pyrH (RA178_15135).
2) UDP <=> UTP. ATP + UDP <=> ADP + UTP (R00156, EC 2.7.4.6). Catalysed by nucleoside-diphosphate kinase: ndk.
3) UTP => CTP. ATP + UTP + Ammonia <=> ADP + Orthophosphate + CTP (R00571, EC 6.3.4.2). Catalysed by CTP synthase: RA178_06050. Alternatively: ATP + UTP + L-Glutamine + H2O <=> ADP + Orthophosphate + CTP + L-Glutamate (R00573, EC 6.3.4.2). Catalysed by CTP synthase: RA178_06050.
4) CTP <=> CDP. ATP + CDP <=> ADP + CTP (R00570, EC 2.7.4.6). Catalysed by nucleoside-diphosphate kinase: ndk.

[Reaction sequence 3]
1) ADP => dADP. dADP + Thioredoxin disulfide + H2O <=> Thioredoxin + ADP (R02017, EC 1.17.4.1). Catalysed by ribonucleoside-diphosphate reductase alpha chain: nrdA; ribonucleoside-diphosphate reductase beta chain: nrdB.
2) dADP => dATP. ATP + dADP <=> ADP + dATP (R01137, EC 2.7.4.6). Catalysed by nucleoside-diphosphate kinase: ndk.
3) New starting compound: GDP => dGDP. dGDP + Thioredoxin disulfide + H2O <=> GDP + Thioredoxin (R02019, EC 1.17.4.1). Catalysed by ribonucleoside-diphosphate reductase alpha chain: nrdA; ribonucleoside-diphosphate reductase beta chain: nrdB.
4) dGDP => dGTP. ATP + dGDP <=> ADP + dGTP (R01857, EC 2.7.4.6). Catalysed by nucleoside-diphosphate kinase: ndk.
5) New starting compound: CDP => dCDP. dCDP + Thioredoxin disulfide + H2O <=> Thioredoxin + CDP (R02024, EC 1.17.4.1). Catalysed by ribonucleoside-diphosphate reductase alpha chain: nrdA; ribonucleoside-diphosphate reductase beta chain: nrdB.
6) dCDP <=> dCTP. ATP + dCDP <=> ADP + dCTP (R02326, EC 2.7.4.6). Catalysed by nucleoside-diphosphate kinase: ndk.
7) New starting compound: UDP => dUDP. Reaction R02018 (nrdA, nrdB), as in step 1 of reaction sequence 1.
8) dUDP <=> dUTP. Reaction R02331 (ndk), as in step 2 of reaction sequence 1.

[Reaction sequence 4]
1) L-Glutamine => Carbamoyl phosphate. 2 ATP + L-Glutamine + HCO3- + H2O <=> 2 ADP + Orthophosphate + L-Glutamate + Carbamoyl phosphate (R00575, EC 6.3.5.5). Catalysed by carbamoyl-phosphate synthase large subunit: carB (RA178_05000); carbamoyl-phosphate synthase small subunit: carA (RA178_04995).
2) Carbamoyl phosphate => N-Carbamoyl-L-aspartate. Carbamoyl phosphate + L-Aspartate <=> Orthophosphate + N-Carbamoyl-L-aspartate (R01397, EC 2.1.3.2). Catalysed by aspartate carbamoyltransferase catalytic subunit: RA178_16345.
3) N-Carbamoyl-L-aspartate <=> (S)-Dihydroorotate. (S)-Dihydroorotate + H2O <=> N-Carbamoyl-L-aspartate (R01993, EC 3.5.2.3). Catalysed by dihydroorotase: pyrC (RA178_04815).
4) (S)-Dihydroorotate <=> Orotate. (S)-Dihydroorotate + Quinone <=> Orotate + Hydroquinone (R01868, EC 1.3.5.2). Catalysed by dihydroorotate dehydrogenase: pyrD (RA178_10330).
5) Orotate + 5-Phospho-alpha-D-ribose 1-diphosphate <=> Orotidine 5'-phosphate. Orotidine 5'-phosphate + Diphosphate <=> Orotate + 5-Phospho-alpha-D-ribose 1-diphosphate (R01870, EC 2.4.2.10). Catalysed by orotate phosphoribosyltransferase: pyrE (RA178_02020).
6) Orotidine 5'-phosphate => UMP. Orotidine 5'-phosphate <=> UMP + CO2 (R00965, EC 4.1.1.23). Catalysed by orotidine-5'-phosphate decarboxylase: pyrF (RA178_11175).

[Further reactions]
- Uracil => UMP. UMP + Diphosphate <=> Uracil + 5-Phospho-alpha-D-ribose 1-diphosphate (R00966, EC 2.4.2.9). Catalysed by uracil phosphoribosyltransferase: upp (RA178_13775).
- UMP => Uridine. UMP + H2O <=> Uridine + Orthophosphate (R00963, EC 3.1.3.5, 3.1.3.-). Catalysed by 5'-nucleotidase: RA178_06970; 5'-nucleotidase: RA178_13790; 5'/3'-nucleotidase: surE (RA178_06080); pyrimidine 5'-nucleotidase: yjjG (RA178_02005); 5'-nucleotidase / UDP-sugar diphosphatase: ushA (RA178_09000).
- Uridine => UMP. ATP + Uridine <=> ADP + UMP (R00964, EC 2.7.1.48). Catalysed by uridine kinase: udk (RA178_10210).
- UMP => Uracil. UMP + H2O <=> Uracil + D-Ribose 5-phosphate (R12955, EC 3.2.2.10). Catalysed by pyrimidine/purine-5'-nucleotide nucleosidase: ppnN (RA178_15575).
- Uridine => UMP. UTP + Uridine <=> UDP + UMP (R00967). Catalysed by uridine kinase: udk.
- Uridine => UMP. GTP + Uridine <=> GDP + UMP (R00968, EC 2.7.1.48). Catalysed by uridine kinase: udk.
- Uridine => UMP. ITP + Uridine <=> IDP + UMP (R00970). Catalysed by uridine kinase: udk.
- Uridine => Uracil. Uridine + H2O <=> Uracil + D-Ribose (R01080, EC 3.2.2.3, 3.2.2.8). Catalysed by pyrimidine-specific ribonucleoside hydrolase: rihA (RA178_18385).
- Uridine <=> Uracil. Uridine + Orthophosphate <=> Uracil + alpha-D-Ribose 1-phosphate (R01876, EC 2.4.2.2, 2.4.2.3). Catalysed by uridine phosphorylase: udp (RA178_02545); purine/pyrimidine-nucleoside phosphorylase: RA178_01450.
- Uridine => UMP. dGTP + Uridine <=> dGDP + UMP (R01880). Catalysed by uridine kinase: udk.
- Uridine => UMP. dTTP + Uridine <=> dTDP + UMP (R02097). Catalysed by uridine kinase: udk.
- Uridine => UMP. dCTP + Uridine <=> dCDP + UMP (R02327). Catalysed by uridine kinase: udk.
- Uridine => UMP. dUTP + Uridine <=> dUDP + UMP (R02332). Catalysed by uridine kinase: udk.
- dUMP => dUDP. ATP + dUMP <=> ADP + dUDP (R02098, EC 2.7.4.9). Catalysed by dTMP kinase: tmk.
- dUMP => Deoxyuridine. dUMP + H2O <=> Deoxyuridine + Orthophosphate (R02102, EC 3.1.3.5, 3.1.3.89, 3.1.3.-). Catalysed by 5'-nucleotidase: RA178_06970; 5'-nucleotidase: RA178_13790; 5'/3'-nucleotidase: surE; 5'-deoxynucleotidase: yfbR (RA178_11825); pyrimidine 5'-nucleotidase: yjjG; 5'-nucleotidase / UDP-sugar diphosphatase: ushA.
- Deoxyuridine => dUMP. ATP + Deoxyuridine <=> ADP + dUMP (R02099, EC 2.7.1.21). Catalysed by thymidine kinase: RA178_07720.
- Deoxyuridine <=> Uracil. Deoxyuridine + Orthophosphate <=> Uracil + 2-Deoxy-D-ribose 1-phosphate (R02484, EC 2.4.2.3, 2.4.2.4). Catalysed by uridine phosphorylase: udp; thymidine phosphorylase: deoA (RA178_05660).
- dTMP => Thymidine. dTMP + H2O <=> Thymidine + Orthophosphate (R01569, EC 3.1.3.5, 3.1.3.89, 3.1.3.-). Catalysed by 5'-nucleotidase: RA178_06970; 5'-nucleotidase: RA178_13790; 5'/3'-nucleotidase: surE; 5'-deoxynucleotidase: yfbR; pyrimidine 5'-nucleotidase: yjjG; 5'-nucleotidase / UDP-sugar diphosphatase: ushA.
- Thymidine => dTMP. ATP + Thymidine <=> ADP + dTMP (R01567, EC 2.7.1.21). Catalysed by thymidine kinase: RA178_07720.
- dTMP => Thymine. dTMP + H2O <=> Thymine + 2-Deoxy-D-ribose 1-phosphate (R12956, EC 3.2.2.10). Catalysed by pyrimidine/purine-5'-nucleotide nucleosidase: ppnN.
- Thymidine <=> Thymine + 2-Deoxy-D-ribose 1-phosphate. Thymidine + Orthophosphate <=> Thymine + 2-Deoxy-D-ribose 1-phosphate (R01570, EC 2.4.2.2, 2.4.2.4). Catalysed by thymidine phosphorylase: deoA; purine/pyrimidine-nucleoside phosphorylase: RA178_01450.
- dTTP => dTMP. dTTP + H2O <=> dTMP + Diphosphate (R11323, EC 3.6.1.9, 3.6.1.-). Catalysed by nucleoside triphosphate diphosphatase: mazG (RA178_06045); nucleoside triphosphate pyrophosphatase: RA178_02715.
- UTP => UMP. UTP + H2O <=> UMP + Diphosphate (R00662, EC 3.6.1.9, 3.6.1.-). Catalysed by nucleoside triphosphate diphosphatase: mazG; nucleoside triphosphate pyrophosphatase: RA178_02715; UTP pyrophosphatase: RA178_14130.
- UTP => dUTP. UTP + Formate <=> dUTP + CO2 + H2O (R11635, EC 1.1.98.6). Catalysed by ribonucleoside-triphosphate reductase (formate): nrdD (RA178_14095).
- CTP => CMP. CTP + H2O <=> CMP + Diphosphate (R00515, EC 3.6.1.9, 3.6.1.-). Catalysed by nucleoside triphosphate diphosphatase: mazG; nucleoside triphosphate pyrophosphatase: RA178_02715.
- CMP => Cytosine. CMP + H2O <=> Cytosine + D-Ribose 5-phosphate (R00510, EC 3.2.2.10). Catalysed by pyrimidine/purine-5'-nucleotide nucleosidase: ppnN.
- Cytosine => Uracil. Cytosine + H2O <=> Uracil + Ammonia (R00974, EC 3.5.4.1). Catalysed by cytosine/creatinine deaminase: RA178_06545.
- Cytosine <=> Cytidine. Cytidine + Orthophosphate <=> Cytosine + alpha-D-Ribose 1-phosphate (R02296, EC 2.4.2.2). Catalysed by purine/pyrimidine-nucleoside phosphorylase: RA178_01450.
- Cytidine => CMP. ATP + Cytidine <=> ADP + CMP (R00513, EC 2.7.1.48). Catalysed by uridine kinase: udk.
- CMP => Cytidine. CMP + H2O <=> Cytidine + Orthophosphate (R00511, EC 3.1.3.5, 3.1.3.-). Catalysed by 5'-nucleotidase: RA178_06970; 5'-nucleotidase: RA178_13790; 5'/3'-nucleotidase: surE; pyrimidine 5'-nucleotidase: yjjG; 5'-nucleotidase / UDP-sugar diphosphatase: ushA.
- Cytidine => CMP. UTP + Cytidine <=> UDP + CMP (R00516). Catalysed by uridine kinase: udk.
- CMP <=> CDP. ATP + CMP <=> ADP + CDP (R00512, EC 2.7.4.25). Catalysed by CMP/dCMP kinase: cmk (RA178_11150).
- dCMP => Deoxycytidine. dCMP + H2O <=> Deoxycytidine + Orthophosphate (R01664, EC 3.1.3.5, 3.1.3.89, 3.1.3.-). Catalysed by 5'-nucleotidase: RA178_06970; 5'-nucleotidase: RA178_13790; 5'/3'-nucleotidase: surE; 5'-deoxynucleotidase: yfbR; pyrimidine 5'-nucleotidase: yjjG; 5'-nucleotidase / UDP-sugar diphosphatase: ushA.
- dCMP <=> dCDP. ATP + dCMP <=> ADP + dCDP (R01665, EC 2.7.4.25). Catalysed by CMP/dCMP kinase: cmk.
- 2'-Deoxy-5-hydroxymethylcytidine-5'-diphosphate => 2'-Deoxy-5-hydroxymethylcytidine-5'-triphosphate. 2'-Deoxy-5-hydroxymethylcytidine-5'-diphosphate + ATP <=> 2'-Deoxy-5-hydroxymethylcytidine-5'-triphosphate + ADP (R00139, EC 2.7.4.6). Catalysed by nucleoside-diphosphate kinase: ndk.
- Deoxycytidine => Deoxyuridine. Deoxycytidine + H2O <=> Deoxyuridine + Ammonia (R02485, EC 3.5.4.5). Catalysed by cytidine deaminase: cdd (RA178_13955).
- dCTP => dUTP. dCTP + H2O <=> dUTP + Ammonia (R02325, EC 3.5.4.13). Catalysed by dCTP deaminase: dcd (RA178_10215).
- Cytidine => CMP. GTP + Cytidine <=> GDP + CMP (R00517, EC 2.7.1.48). Catalysed by uridine kinase: udk.
- Cytidine => CMP. dATP + Cytidine <=> dADP + CMP (R01548). Catalysed by uridine kinase: udk.
- Cytidine => Uridine. Cytidine + H2O <=> Uridine + Ammonia (R01878, EC 3.5.4.5). Catalysed by cytidine deaminase: cdd.
- Cytidine => CMP. dGTP + Cytidine <=> dGDP + CMP (R02091). Catalysed by uridine kinase: udk.
- Cytidine => Cytosine. Cytidine + H2O <=> Cytosine + D-Ribose (R02137, EC 3.2.2.8). Catalysed by pyrimidine-specific ribonucleoside hydrolase: rihA.
- Cytidine => CMP. dCTP + Cytidine <=> dCDP + CMP (R02371). Catalysed by uridine kinase: udk.
- Cytidine => CMP. dUTP + Cytidine <=> dUDP + CMP (R02372). Catalysed by uridine kinase: udk.
- CTP => dCTP. CTP + Formate <=> dCTP + CO2 + H2O (R11636, EC 1.1.98.6). Catalysed by ribonucleoside-triphosphate reductase (formate): nrdD.
- 5-Methylcytosine => Thymine. 5-Methylcytosine + H2O <=> Thymine + Ammonia (R01411, EC 3.5.4.1). Catalysed by cytosine/creatinine deaminase: RA178_06545.
- 2',3'-Cyclic UMP => 3'-UMP. 2',3'-Cyclic UMP + H2O <=> 3'-UMP (R03538, EC 3.1.4.16). Catalysed by 2',3'-cyclic-nucleotide 2'-phosphodiesterase / 3'-nucleotidase: RA178_08745.
- 3'-UMP => Uridine. 3'-UMP + H2O <=> Uridine + Orthophosphate (R01877, EC 3.1.3.6). Catalysed by 2',3'-cyclic-nucleotide 2'-phosphodiesterase / 3'-nucleotidase: RA178_08745; 5'/3'-nucleotidase: surE.
- 2',3'-Cyclic CMP => 3'-CMP. 2',3'-Cyclic CMP + H2O <=> 3'-CMP (R03929, EC 3.1.4.16). Catalysed by 2',3'-cyclic-nucleotide 2'-phosphodiesterase / 3'-nucleotidase: RA178_08745.
- 3'-CMP => Cytidine. 3'-CMP + H2O <=> Cytidine + Orthophosphate (R02370, EC 3.1.3.6). Catalysed by 2',3'-cyclic-nucleotide 2'-phosphodiesterase / 3'-nucleotidase: RA178_08745; 5'/3'-nucleotidase: surE.

This pathway is Pyrimidine metabolism - Shewanella oncorhynchi.
KEGG pathway sog00240
Class: Metabolism > Nucleotide metabolism

[Modules complete in this genome]
- Pyrimidine ribonucleotide biosynthesis, UMP => UDP/UTP,CDP/CTP (M00052)
- Deoxyribonucleotide biosynthesis, ADP/GDP/CDP/UDP => dATP/dGTP/dCTP/dUTP (M00053)
- Pyrimidine deoxyribonucleotide biosynthesis, UDP => dTTP (M00938)
